Organism: Homo sapiens

Components:
- MTSS1 (Protein MTSS 1, UniProt O43312)
- RILPL1 (RILP-like protein 1, UniProt Q5EBL4)
- MTSS2 (Protein MTSS 2, UniProt Q765P7)

hu.MAP: huMAP3_01688.1
Evidence: machine learning method evidence used in automatic assertion (ECO:0008004)

Complex: Predicted complex MTSS1-MTSS2-RILPL1
Complex Portal accession: CPX-24743